A KEGG organism pathway
Organism: Pseudorhodoplanes sinuspersici (Prokaryotes > Bacteria > Alphaproteobacteria > Pseudorhodoplanes)
Derived from the reference map by orthology, which does not show that the pathway is active here.

## Reactions
  UDP-N-acetyl-alpha-D-glucosamine => UDP-N-acetyl-3-(1-carboxyvinyl)-D-glucosamine. Phosphoenolpyruvate + UDP-N-acetyl-alpha-D-glucosamine <=> UDP-N-acetyl-3-(1-carboxyvinyl)-D-glucosamine + Orthophosphate (R00660, EC 2.5.1.7). Catalysed by UDP-N-acetylglucosamine 1-carboxyvinyltransferase: CAK95_00760, CAK95_05310.
  UDP-N-acetyl-3-(1-carboxyvinyl)-D-glucosamine => UDP-N-acetylmuramate. UDP-N-acetylmuramate + NAD+ <=> UDP-N-acetyl-3-(1-carboxyvinyl)-D-glucosamine + NADH + H+ (R03191, EC 1.3.1.98). Catalysed by UDP-N-acetylmuramate dehydrogenase: CAK95_01780.
  UDP-N-acetylmuramate => UDP-N-acetylmuramoyl-L-alanine. ATP + UDP-N-acetylmuramate + L-Alanine <=> ADP + Orthophosphate + UDP-N-acetylmuramoyl-L-alanine (R03193, EC 6.3.2.8). Catalysed by UDP-N-acetylmuramate--alanine ligase: CAK95_01785.
  UDP-N-acetylmuramoyl-L-alanine => UDP-N-acetylmuramoyl-L-alanyl-D-glutamate. ATP + UDP-N-acetylmuramoyl-L-alanine + D-Glutamate <=> ADP + Orthophosphate + UDP-N-acetylmuramoyl-L-alanyl-D-glutamate (R02783, EC 6.3.2.9). Catalysed by UDP-N-acetylmuramoylalanine--D-glutamate ligase: CAK95_14490.
  UDP-N-acetylmuramoyl-L-alanyl-gamma-D-glutamyl-L-lysine + D-Alanyl-D-alanine => UDPMurNAc(oyl-L-Ala-D-gamma-Glu-L-Lys-D-Ala-D-Ala). ATP + UDP-N-acetylmuramoyl-L-alanyl-gamma-D-glutamyl-L-lysine + D-Alanyl-D-alanine <=> ADP + Orthophosphate + UDPMurNAc(oyl-L-Ala-D-gamma-Glu-L-Lys-D-Ala-D-Ala) (R04573, EC 6.3.2.10). Catalysed by UDP-N-acetylmuramoyl-tripeptide--D-alanyl-D-alanine ligase: CAK95_14475.
  UDPMurNAc(oyl-L-Ala-D-gamma-Glu-L-Lys-D-Ala-D-Ala) + di-trans,poly-cis-Undecaprenyl phosphate => MurAc(oyl-L-Ala-D-gamma-Glu-L-Lys-D-Ala-D-Ala)-diphospho-undecaprenol. UDPMurNAc(oyl-L-Ala-D-gamma-Glu-L-Lys-D-Ala-D-Ala) + di-trans,poly-cis-Undecaprenyl phosphate <=> UMP + MurAc(oyl-L-Ala-D-gamma-Glu-L-Lys-D-Ala-D-Ala)-diphospho-undecaprenol (R05629, EC 2.7.8.13). Catalysed by phospho-N-acetylmuramoyl-pentapeptide-transferase: CAK95_14480.
  UDP-N-acetylmuramoyl-L-alanyl-D-glutamate => UDP-N-acetylmuramoyl-L-alanyl-gamma-D-glutamyl-meso-2,6-diaminopimelate. ATP + UDP-N-acetylmuramoyl-L-alanyl-D-glutamate + meso-2,6-Diaminoheptanedioate <=> ADP + Orthophosphate + UDP-N-acetylmuramoyl-L-alanyl-gamma-D-glutamyl-meso-2,6-diaminopimelate (R02788, EC 6.3.2.13). Catalysed by UDP-N-acetylmuramoyl-L-alanyl-D-glutamate--2,6-diaminopimelate ligase: CAK95_14470.
  UDP-N-acetylmuramoyl-L-alanyl-gamma-D-glutamyl-meso-2,6-diaminopimelate + D-Alanyl-D-alanine => UDP-N-acetylmuramoyl-L-alanyl-D-glutamyl-6-carboxy-L-lysyl-D-alanyl-D-alanine. ATP + UDP-N-acetylmuramoyl-L-alanyl-gamma-D-glutamyl-meso-2,6-diaminopimelate + D-Alanyl-D-alanine <=> ADP + Orthophosphate + UDP-N-acetylmuramoyl-L-alanyl-D-glutamyl-6-carboxy-L-lysyl-D-alanyl-D-alanine (R04617, EC 6.3.2.10). Catalysed by UDP-N-acetylmuramoyl-tripeptide--D-alanyl-D-alanine ligase: CAK95_14475.
  UDP-N-acetylmuramoyl-L-alanyl-D-glutamyl-6-carboxy-L-lysyl-D-alanyl-D-alanine + di-trans,poly-cis-Undecaprenyl phosphate => Undecaprenyl-diphospho-N-acetylmuramoyl-L-alanyl-D-glutamyl-meso-2,6-diaminopimeloyl-D-alanyl-D-alanine. UDP-N-acetylmuramoyl-L-alanyl-D-glutamyl-6-carboxy-L-lysyl-D-alanyl-D-alanine + di-trans,poly-cis-Undecaprenyl phosphate <=> UMP + Undecaprenyl-diphospho-N-acetylmuramoyl-L-alanyl-D-glutamyl-meso-2,6-diaminopimeloyl-D-alanyl-D-alanine (R05630, EC 2.7.8.13). Catalysed by phospho-N-acetylmuramoyl-pentapeptide-transferase: CAK95_14480.
  UDP-N-acetyl-3-(1-carboxyvinyl)-D-glucosamine => UDP-N-acetylmuramate. UDP-N-acetylmuramate + NADP+ <=> UDP-N-acetyl-3-(1-carboxyvinyl)-D-glucosamine + NADPH + H+ (R03192, EC 1.3.1.98). Catalysed by UDP-N-acetylmuramate dehydrogenase: CAK95_01780.
  D-Alanine <=> D-Alanyl-D-alanine. ATP + 2 D-Alanine <=> ADP + Orthophosphate + D-Alanyl-D-alanine (R01150, EC 6.3.2.4). Catalysed by D-alanine-D-alanine ligase: CAK95_01770, CAK95_24870.
  trans,trans-Farnesyl diphosphate => di-trans,poly-cis-Undecaprenyl diphosphate. trans,trans-Farnesyl diphosphate + 8 Isopentenyl diphosphate <=> di-trans,poly-cis-Undecaprenyl diphosphate + 8 Diphosphate (R06447, EC 2.5.1.31). Catalysed by undecaprenyl diphosphate synthase: CAK95_22940.
  di-trans,poly-cis-Undecaprenyl diphosphate => di-trans,poly-cis-Undecaprenyl phosphate. di-trans,poly-cis-Undecaprenyl diphosphate + H2O <=> di-trans,poly-cis-Undecaprenyl phosphate + Orthophosphate (R05627, EC 3.6.1.27). Catalysed by undecaprenyl-diphosphatase: CAK95_05265.

## Other genes on the map
  CAK95_10290: monofunctional biosynthetic peptidoglycan transglycosylase [K03814; EC 2.4.99.28]
  CAK95_06290: penicillin-binding protein [K05366; EC 2.4.99.28, 3.4.16.4]
  CAK95_18875: penicillin-binding protein [K05366; EC 2.4.99.28, 3.4.16.4]
  CAK95_25025: penicillin-binding protein [K05366; EC 2.4.99.28, 3.4.16.4]
  CAK95_24215: penicillin-binding protein 1C [K05367; EC 2.4.99.28]
  CAK95_01795: putative lipid II flippase FtsW [K03588; EC 2.4.99.28]
  CAK95_13565: penicillin-binding protein [K03587; EC 3.4.16.4]
  CAK95_21905: hypothetical protein [K07258; EC 3.4.16.4]
  CAK95_23295: D-alanyl-D-alanine carboxypeptidase [K07258; EC 3.4.16.4]
  CAK95_28185: D-alanyl-D-alanine carboxypeptidase [K07259; EC 3.4.16.4, 3.4.21.-]

This pathway is Peptidoglycan biosynthesis - Pseudorhodoplanes sinuspersici.
KEGG pathway psin00550
Class: Metabolism > Glycan biosynthesis and metabolism

Peptidoglycan is a macromolecule made of long aminosugar strands cross-linked by short peptides. It forms the cell wall in bacteria surrounding the cytoplasmic membrane. The glycan strands are typically comprised of repeating N-acetylglucosamine (GlcNAc) and N-acetylmuramic acid (MurNAc) disaccharides. Each MurNAc is linked to a peptide of three to five amino acid residues. Disaccharide subunits are first assembled on the cytoplasmic side of the bacterial membrane on a polyisoprenoid anchor (lipid I and II). Polymerization of disaccharide subunits by transglycosylases and cross-linking of glycan strands by transpeptidases occur on the other side of the membrane. Bacterial cell wall biosynthesis inhibitors form a major class of antibiotics.
